Photosynthesis > photophosphorylation > photosystem II > photosynthetic acclimation > thylakoid grana stacking > regulatory factor (CURT)
Medicago truncatula, MapMan bin assignment (PLAZA 5.0)

Identifier: 1.1.1.5.4.2
Parent bin: Photosynthesis > photophosphorylation > photosystem II > photosynthetic acclimation > thylakoid grana stacking

Genes assigned to this bin (5):
Medtr8g024180, Medtr7g116795, Medtr4g013200, Medtr7g118290, Medtr5g032440
